Upstream protein: Cnksr3
Organism: Mus musculus (translated from human by orthology)
Modification: phosphorylation
Evidence: text mining, prediction, high-throughput screens or automatic expansion of pathway diagrams; not curated as such by hand; the effect may be indirect
Protein name: Connector enhancer of kinase suppressor of ras 3

Proteins and sites reported downstream:
1. Pxn: Tyr118 [REACH; PMID 33823745]
2. Senp2: Thr368 [REACH; PMID 33304925]